Pathway: Aminobenzoate degradation - Bradyrhizobium vignae
KEGG pathway bvz00627
Organism: Bradyrhizobium vignae (Prokaryotes > Bacteria > Alphaproteobacteria > Bradyrhizobium)
Genes are placed on KEGG's reference pathway by orthology. The organism may not use every step.
Class: Metabolism > Xenobiotics biodegradation and metabolism

[Reactions]
* Anthranilate => Catechol. Anthranilate + Oxygen + NADH + H+ <=> Catechol + Ammonia + CO2 + NAD+ (R00823, EC 1.14.12.1). Catalysed by anthranilate 1,2-dioxygenase large subunit: tphA2I (BRAD3257_1703), tphA2I (BRAD3257_1795); anthranilate 1,2-dioxygenase small subunit: BRAD3257_1704, BRAD3257_1796; anthranilate 1,2-dioxygenase ferredoxin component: BRAD3257_6130.
* Anthranilate => Catechol. Anthranilate + Oxygen + NADPH + H+ <=> Catechol + Ammonia + CO2 + NADP+ (R00825, EC 1.14.12.1). Catalysed by anthranilate 1,2-dioxygenase large subunit: tphA2I; anthranilate 1,2-dioxygenase small subunit: BRAD3257_1704, BRAD3257_1796; anthranilate 1,2-dioxygenase ferredoxin component: BRAD3257_6130.
* Anthranilate => Anthraniloyl-CoA. ATP + Anthranilate + CoA <=> AMP + Diphosphate + Anthraniloyl-CoA (R00982, EC 6.2.1.32). Catalysed by 2-aminobenzoate-CoA ligase: BRAD3257_3054.
* Anthraniloyl-CoA => 2-Amino-5-oxocyclohex-1-enecarbonyl-CoA. Anthraniloyl-CoA + Oxygen + 2 NADH + 2 H+ <=> 2-Amino-5-oxocyclohex-1-enecarbonyl-CoA + H2O + 2 NAD+ (R03998, EC 1.14.13.40). Catalysed by anthraniloyl-CoA monooxygenase: BRAD3257_3049.
* Anthraniloyl-CoA => 2-Amino-5-oxocyclohex-1-enecarbonyl-CoA. Anthraniloyl-CoA + Oxygen + 2 NADPH + 2 H+ <=> 2-Amino-5-oxocyclohex-1-enecarbonyl-CoA + H2O + 2 NADP+ (R03999, EC 1.14.13.40). Catalysed by anthraniloyl-CoA monooxygenase: BRAD3257_3049.
* Benzoyl phosphate => Benzoate. Benzoyl phosphate + H2O <=> Benzoate + Orthophosphate (R01421, EC 3.6.1.7). Catalysed by acylphosphatase: acyP (BRAD3257_3822).
* 4-Hydroxybenzoate => 4-Hydroxybenzoyl-CoA. ATP + 4-Hydroxybenzoate + CoA <=> AMP + Diphosphate + 4-Hydroxybenzoyl-CoA (R01300, EC 6.2.1.27). Catalysed by 4-hydroxybenzoate-CoA ligase: hbaA (BRAD3257_8649).
* Benzoate => Benzoyl-CoA. ATP + Benzoate + CoA <=> AMP + Diphosphate + Benzoyl-CoA (R01422, EC 6.2.1.25). Catalysed by 4-hydroxybenzoate-CoA ligase: hbaA.
* Vanillate => 3,4-Dihydroxybenzoate. Vanillate + Oxygen + NADH + H+ <=> 3,4-Dihydroxybenzoate + NAD+ + H2O + Formaldehyde (R05274, EC 1.14.13.82). Catalysed by vanillate monooxygenase: vanA (BRAD3257_6671); vanillate monooxygenase ferredoxin subunit: BRAD3257_6669.
* (S)-Mandelate <=> (R)-Mandelate (R03791, EC 5.1.2.2). Catalysed by mandelate racemase: mdlA (BRAD3257_1036).
* 4-Hydroxyphenylglyoxylate => 4-Hydroxybenzaldehyde. 4-Hydroxyphenylglyoxylate <=> 4-Hydroxybenzaldehyde + CO2 (R02672, EC 4.1.1.7). Catalysed by benzoylformate decarboxylase: BRAD3257_1047, mdlC (BRAD3257_1393).
* Parathion => Paraoxon. Parathion + [Reduced NADPH---hemoprotein reductase] + Oxygen <=> Paraoxon + [Oxidized NADPH---hemoprotein reductase] + Sulfur + H2O (R05259, EC 1.14.14.1). Catalysed by cytochrome P450 / NADPH-cytochrome P450 reductase: cypD (BRAD3257_5827).
* alpha-Oxo-benzeneacetic acid => Benzaldehyde. alpha-Oxo-benzeneacetic acid <=> Benzaldehyde + CO2 (R01764, EC 4.1.1.7). Catalysed by benzoylformate decarboxylase: BRAD3257_1047, mdlC.
* Phenol => Catechol. Phenol + Oxygen + NADPH + H+ <=> Catechol + NADP+ + H2O (R00815, EC 1.14.13.7). Catalysed by phenol 2-monooxygenase (NADPH): BRAD3257_4791.
* Crotonoyl-CoA => (S)-3-Hydroxybutanoyl-CoA. (S)-3-Hydroxybutanoyl-CoA <=> Crotonoyl-CoA + H2O (R03026, EC 4.2.1.17). Catalysed by enoyl-CoA hydratase: fadB (BRAD3257_5673).
* Thiobenzamide => Thiobenzamide S-oxide. Thiobenzamide + Oxygen + NADPH + H+ <=> Thiobenzamide S-oxide + NADP+ + H2O (R07836, EC 1.14.13.-). Catalysed by monooxygenase: ethA (BRAD3257_3175).
* Thiobenzamide S-oxide => Thiobenzamide S,S-dioxide. Thiobenzamide S-oxide + NADPH + H+ + Oxygen <=> Thiobenzamide S,S-dioxide + NADP+ + H2O (R07837, EC 1.14.13.-). Catalysed by monooxygenase: ethA.
* Benzonitrile => Benzamide. Benzonitrile + H2O <=> Benzamide (R05596, EC 4.2.1.84). Catalysed by nitrile hydratase subunit alpha: nthA (BRAD3257_4517); nitrile hydratase subunit beta: BRAD3257_4518.
* Benzamide => Benzoate. Benzamide + H2O <=> Benzoate + Ammonia (R05590, EC 3.5.1.4). Catalysed by amidase: amiD (BRAD3257_7399), amiE (BRAD3257_8757), bam (BRAD3257_0534), BRAD3257_1356, bam (BRAD3257_2522), BRAD3257_4731, BRAD3257_5323, BRAD3257_5787.
* 2-Pyrone-4,6-dicarboxylate => (1E)-4-Oxobut-1-ene-1,2,4-tricarboxylate. 2-Pyrone-4,6-dicarboxylate + H2O <=> (1E)-4-Oxobut-1-ene-1,2,4-tricarboxylate (R04277, EC 3.1.1.57). Catalysed by 2-pyrone-4,6-dicarboxylate lactonase: BRAD3257_8444, BRAD3257_5191.
* 3-Hydroxy-5-oxohexanoate => 3-Hydroxy-5-oxohexanoyl-CoA. 3-Hydroxy-5-oxohexanoate + Acetyl-CoA <=> 3-Hydroxy-5-oxohexanoyl-CoA + Acetate (R07832, EC 2.8.3.8). Catalysed by acetate CoA/acetoacetate CoA-transferase alpha subunit: atoD (BRAD3257_2354); acetate CoA/acetoacetate CoA-transferase beta subunit: atoA (BRAD3257_2353).

[Compounds on the reference map, across all species]
Catechol; Anthranilate; Phenol; 4-Hydroxybenzoate; Benzoate; 2,3-Dihydroxybenzoate; 3,4-Dihydroxybenzoate; Benzaldehyde; Aniline; p-Benzoquinone; Benzoyl-CoA; Hydroquinone; 4-Aminobenzoate; 3-Hydroxyanthranilate; 4-Hydroxybenzaldehyde; 4-Hydroxy-3-methoxy-benzaldehyde; 4-Nitrophenol; Crotonoyl-CoA; 1,2,3-Trihydroxybenzene; (S)-3-Hydroxybutanoyl-CoA; Gallate; o-Methoxyphenol; (R)-Mandelate; (S)-Mandelate; 2-Aminophenol; alpha-Oxo-benzeneacetic acid; Phloroglucinol; 2-Maleylacetate; 4-Nitrocatechol; Anthraniloyl-CoA; 4-Hydroxyaniline; Hydroxylaminobenzene; Phenolic phosphate; Benzene-1,2,4-triol; 4-Hydroxybenzoyl-CoA; (S)-4-Hydroxymandelate; 4-Nitrophenyl phosphate; 4-Hydroxyphenylglyoxylate; 2-Pyrone-4,6-dicarboxylate; 2-Aminomuconate semialdehyde; (1E)-4-Oxobut-1-ene-1,2,4-tricarboxylate; 4-Carboxy-2-hydroxymuconate semialdehyde; 2-Amino-5-oxocyclohex-1-enecarbonyl-CoA; 3-O-Methylgallate; Benzoyl phosphate; Vanillyl alcohol; 4-Aminobenzenesulfonate; Terephthalate; Parathion; Aminoparathion; Paraoxon; Diethylthiophosphoric acid; Diethylphosphoric acid; Vanillate; 4-Carboxy-4'-sulfoazobenzene; 4-Sulfocatechol; 3-Sulfomuconate; 4-Sulfolactone; Dihydrophloroglucinol; Nitrobenzene; Nitrosobenzene; 2-Hydroxy-1,4-benzoquinone; (R)-Mandelamide; 1,4-Cyclohexanedione; Benzonitrile; Benzamide; Syringic acid; 3-Nitrophenol; 3-Hydroxyaminophenol; Aminohydroquinone; Phenylboronic acid; o-Nitrobenzoate; o-Hydroxylaminobenzoate; Cyclopropanecarboxylate; Cyclopropanecarboxyl-CoA; 3-Hydroxy-5-oxohexanoate; 3-Hydroxy-5-oxohexanoyl-CoA; Thiobenzamide; Thiobenzamide S-oxide; Thiobenzamide S,S-dioxide; 5-Carboxyvanillic acid; 4-Carboxy-2-hydroxy-6-methoxy-6-oxohexa-2,4-dienoate; 5,5'-Dehydrodivanillate; 2,2',3-Trihydroxy-3'-methoxy-5,5'-dicarboxybiphenyl; 4-[2-(5-Carboxy-2-hydroxy-3-methoxyphenyl)-2-oxoethylidene]-2-hydroxy-2-pentenedioate; 4-Aminocatechol

[Related pathways]
* Chlorocyclohexane and chlorobenzene degradation; Benzoate degradation; Tryptophan metabolism
